Organism: Homo sapiens
Category: Metabolite Pathway / Metabolic

Summary
(4E,6Z)-3-Hydroxydeca-4,6-dienoylcarnitine is an acylcarnitine. The general role of acylcarnitines is to transport acyl-groups, organic acids and fatty acids, from the cytoplasm into the mitochondria so that they can be broken down to produce energy. As part of this process, (4E,6Z)-3-hydroxydeca-4,6-dienoic acid is first transported into the cell via the long-chain fatty acid transport protein 1 (FATP1). Once inside the cell it undergoes a reaction to form an acyl-CoA derivative called (4E,6Z)-3-hydroxydeca-4,6-dienoyl-CoA. This reaction is facilitated by the long-chain fatty-acid CoA ligase 1 protein, which adds a CoA moiety to appropriate acyl groups. Many acyl-CoA groups will then further react with other zwitterionic compounds such as carnitine (to form acylcarnitines) and amino acids (to form acyl amides). The carnitine needed to form acylcarnitines inside the cell is transported into the cell by the organic cation/carnitine transporter 2. In forming an acylcarnitine derivative, (4E,6Z)-3-hydroxydeca-4,6-dienoyl-CoA reacts with L-carnitine to form (4E,6Z)-3-hydroxydeca-4,6-dienoylcarnitine. This reaction is catalyzed by carnitine O-palmitoyltransferase. This enzyme resides in the mitochondrial outer membrane. While this reaction takes place, the (4E,6Z)-3-hydroxydeca-4,6-dienoylcarnitine is moved into the mitochondrial intermembrane space. Following the reaction, the newly synthesized acylcarnitine is transported into the mitochondrial matrix by a mitochondrial carnitine/acylcarnitine carrier protein found in the mitochondrial inner membrane. Once in the matrix, (4E,6Z)-3-hydroxydeca-4,6-dienoylcarnitine can react with the carnitine O-palmitoyltransferase 2 enzyme found in the mitochondrial inner membrane to once again form (4E,6Z)-3-hydroxydeca-4,6-dienoyl-CoA and L-carnitine. (4E,6Z)-3-Hydroxydeca-4,6-dienoyl-CoA then enters into the mitochondrial beta-oxidation pathway to form aceytl-CoA. Acetyl-CoA can go on to enter the TCA cycle, or it can react with L-carnitine to form L-acetylcarnitine in a reaction catalyzed by Carnitine O-acetyltransferase. This reaction can occur in both directions, and L-acetylcarnitine and CoA can react to form acetyl-CoA and L-carnitine in certain circumstances. Finally, acetyl-CoA in the cytosol can be catalyzed by acetyl-CoA carboxylase 1 to form malonyl-CoA, which inhibits the action of carnitine O-palmitoyltransferase 1, thereby preventing (4E,6Z)-3-hydroxydeca-4,6-dienoylcarnitine from forming and thereby preventing it from being transported into the mitochondria.

Reactions among these elements
1. Malonyl-CoA => Acetyl-CoA + Carbon dioxide; catalysed by Malonyl-CoA decarboxylase, mitochondrial (MLYCD)
2. Acetyl-CoA + L-Carnitine <=> L-Acetylcarnitine + Coenzyme A; catalysed by Carnitine O-acetyltransferase (CRAT)
3. L-Acetylcarnitine + L-Carnitine => Acetyl-CoA + Coenzyme A; catalysed by Carnitine O-acetyltransferase (CRAT)
4. Acetyl-CoA => Malonyl-CoA; catalysed by Acetyl-CoA carboxylase 1 (ACACA)

Proteins
Carnitine O-palmitoyltransferase 1, liver isoform (CPT1A, P50416); Long-chain fatty acid transport protein 1 (SLC27A1, Q6PCB7); Mitochondrial carnitine/acylcarnitine carrier protein (SLC25A20, O43772); Long-chain-fatty-acid--CoA ligase 1 (ACSL1, P33121); Acetyl-CoA carboxylase 1 (ACACA, Q13085); Malonyl-CoA decarboxylase, mitochondrial (MLYCD, O95822); Carnitine O-palmitoyltransferase 2, mitochondrial (CPT2, P23786); Carnitine O-acetyltransferase (CRAT, P43155); Transporter

Genes in the diagram
SLC22A5

Compounds and other labels in the diagram
Acetyl-CoA; Adenosine monophosphate; Adenosine triphosphate; Biotin; Carbon dioxide; Coenzyme A; Fatty Acids; L-Acetylcarnitine; L-Carnitine; Magnesium; Malonyl-CoA; Manganese; Pyrophosphate

References
PMID 1607358, PMID 8584017, PMID 14702039, PMID 12189492, PMID 7892212

Pathway: Acylcarnitine (4E,6Z)-3-Hydroxydeca-4,6-dienoylcarnitine (SMP0123902, PW125358)